Phospholipid metabolism in Corynebacterium alimapuense

Class: Lipid metabolism. Proteins placed by automatic annotation (unreviewed entries).

Other members. Genes: pgsA (C5L39_03020, A0A3M8K9Z3)
